Methionine and cysteine metabolism in Kingella oralis ATCC 51147
Subsystem of AGORA2 Kingella oralis ATCC 51147, a genome-scale metabolic model of Kingella oralis ATCC 51147, version 2.01. It holds 16 reactions and 17 genes.
Reactions are grouped by the subsystem they have in other AGORA2 strains.

1. Methyltransferase (5MTHCYST), EC 2.1.1.-
   5 Methyltetrahydropteroyltri L glutamate + S-Adenosyl-L-homocysteine + proton <-> S-Adenosyl-L-methionine + Tetrahydropteroyltri L glutamate  (cytoplasm)
   Genes: g.2656.peg.2300

2. Adenosylhomocysteinase (AHC), EC 3.3.1.1
   S-Adenosyl-L-homocysteine + Water <-> Adenosine + L-homocysteine  (cytoplasm)
   Genes: g.2656.peg.964

3. O-Acetyl-L-homoserine acetate-lyase (AHSERL3), EC 2.5.1.49
   O-Acetyl-L-homoserine + Reduced thioredoxin + thiosulfate(2-) <-> Acetate + proton + L-homocysteine + Sulfite + Oxidized thioredoxin  (cytoplasm)
   Genes: 629741.3.peg.2374 or 629741.3.peg.793

4. cysteine synthase (Thiosulfate) (CYSS3r), EC 2.5.1.47
   O-Acetyl-L-serine + Reduced thioredoxin + thiosulfate(2-) <-> Acetate + L-cysteine + proton + Sulfite + Oxidized thioredoxin  (cytoplasm)
   Genes: 629741.3.peg.220

5. L-methionine-S-oxide reductase, reversible (METSOXR1r), EC 1.8.4.13, 1.8.4.14
   L-Methionine Sulfoxide + Reduced thioredoxin <-> Water + L-methionine + Oxidized thioredoxin  (cytoplasm)
   Genes: g.2656.peg.852

6. Methionine Adenosyltransferase (METAT), EC 2.5.1.6
   ATP + Water + L-methionine -> S-Adenosyl-L-methionine + hydrogenphosphate + Diphosphate  (cytoplasm)
   Genes: g.2656.peg.1328

7. Cystathionine Beta-Synthase (CYSTS), EC 4.2.1.22
   L-homocysteine + L-serine -> L-cystathionine + Water  (cytoplasm)
   Genes: 629741.3.220_5.peg

8. 5 methyltetrahydropteroyltriglutamate homocysteine S methyltransferase (MTHPTGHM), EC 2.1.1.14
   5 Methyltetrahydropteroyltri L glutamate + L-homocysteine -> L-methionine + Tetrahydropteroyltri L glutamate  (cytoplasm)
   Genes: 629741.3.321_18.peg

9. S-adenosylhomocysteine nucleosidase reversible (AHCYSNS_r), EC 3.2.2.9
   S-Adenosyl-L-homocysteine + Water <-> Adenine + S-Ribosyl-L-homocysteine  (cytoplasm)
   Genes: g.2656.peg.2717 and g.2656.peg.2717

10. S-ribosylhomocysteine cleavage enzyme (RHCCE), EC 4.4.1.21
   S-Ribosyl-L-homocysteine -> 4,5-dihydroxy-2,3-pentanedione + L-homocysteine  (cytoplasm)
   Genes: g.2656.peg.2471

11. homoserine O-succinyltransferase (HSST), EC 2.3.1.46
   L-homoserine + Succinyl-CoA -> Coenzyme A + O-Succinyl-L-homoserine  (cytoplasm)
   Genes: 629741.3.2117.peg

12. O-succinylhomoserine lyase (H2S), irreversible (SHSL2), EC 4.2.99.9
   Hydrogen sulfide + O-Succinyl-L-homoserine -> proton + L-homocysteine + Succinate  (cytoplasm)
   Genes: g.2656.peg.1568

13. 3-Mercaptolactate:NAD+ Oxidoreductase (MCLOR), EC 1.1.1.27
   3-Mercaptolactate + Nicotinamide adenine dinucleotide <-> proton + 3-mercaptopyruvate + Nicotinamide adenine dinucleotide - reduced  (cytoplasm)
   Genes: g.2656.peg.2807 or g.2656.peg.135

14. 3-Mercaptopyruvate Sulfurtransferase (MCPST), EC 2.8.1.2
   hydrogen cyanide + 3-mercaptopyruvate -> proton + Pyruvate + thiocyanate  (cytoplasm)
   Genes: g.2656.peg.1818

15. Serine acetyltransferase (EC 2.3.1.30) (SERATi)
   Acetyl-CoA + L-serine -> O-Acetyl-L-serine + Coenzyme A  (cytoplasm)
   Genes: 629741.3.1600_1.peg

16. cysteine synthase (CYSS), EC 2.5.1.47
   O-Acetyl-L-serine + Hydrogen sulfide -> Acetate + L-cysteine + proton  (cytoplasm)
   Genes: 629741.3.220_5.peg

Genes: g.2656.peg.2300, g.2656.peg.964, g.2656.peg.2717, 629741.3.peg.2374, 629741.3.peg.793, 629741.3.220_5.peg, 629741.3.peg.220, 629741.3.2117.peg, g.2656.peg.2807, g.2656.peg.135, g.2656.peg.1818, g.2656.peg.1328, g.2656.peg.852, 629741.3.321_18.peg, g.2656.peg.2471, 629741.3.1600_1.peg, g.2656.peg.1568